Pectin degradation in Franzmannia pantelleriensis

Class: Glycan metabolism. Proteins placed by automatic annotation (unreviewed entries).

Sub-pathway: 2-dehydro-3-deoxy-D-gluconate from pectin
Step 4 of 5: 5-dehydro-4-deoxy-D-glucuronate isomerase (EC 5.3.1.17). Genes: kduI (SAMN05192555_11019, A0A1G9R159)
  5-dehydro-4-deoxy-D-glucuronate = 3-deoxy-D-glycero-2,5-hexodiulosonate [RHEA:23896]
